AGORA2 Brevibacterium casei S18: Urea cycle
Organism: Brevibacterium casei S18
7 reactions and 8 genes.

1. N-acetylglutamate synthase, EC 2.3.1.1
   Acetyl-CoA + L-glutamate => N-acetyl-L-glutamate(2-) + CoA + H+  (cytosol)
   Genes: 1229781.4.3202_19_1.peg or 1229781.4.3202_19_1.peg

2. Acetylornithine deacetylase, reversible, EC 3.5.1.14, 3.5.1.16
   N(2)-acetyl-L-ornithine + H2O <=> Acetate + Ornithine  (cytosol)
   Genes: 1229781.4.2860_14.peg or 1229781.4.3200_8.peg

3. ornithine carbamoyltransferase, EC 2.1.3.3
   Carbamoyl phosphate + Ornithine <=> L-citrulline + H+ + phosphate  (cytosol)
   Genes: 1229781.4.3199_21.peg

4. Ornithine Decarboxylase, EC 4.1.1.17
   H+ + Ornithine => CO2 + Putrescine  (cytosol)
   Genes: g.25726.CDS.2419 or g.25726.CDS.875

5. Spermidine Synthase, EC 2.5.1.16
   S-Adenosylmethioninamine + Putrescine => 5-Methylthioadenosine + H+ + Spermidine  (cytosol)
   Genes: g.25726.CDS.2203

6. N-acetyl-g-glutamyl-phosphate reductase, EC 1.2.1.38
   2-acetamido-5-oxopentanoate + NADP+ + phosphate <=> N-acetyl-L-gamma-glutamyl phosphate(3-) + H+ + NADPH  (cytosol)
   Genes: 1229781.4.3201_5.peg

7. L-Glutamate 5-Semialdehyde Dehydratase (Spontaneous)
   L-Glutamate 5-semialdehyde => 1-Pyrroline-5-carboxylate + H2O + H+  (cytosol)

Genes: 1229781.4.3202_19_1.peg, 1229781.4.2860_14.peg, 1229781.4.3200_8.peg, 1229781.4.3201_5.peg, 1229781.4.3199_21.peg, g.25726.CDS.2419, g.25726.CDS.875, g.25726.CDS.2203